# Flagellar assembly - Cysteiniphilum sp. QT6929
KEGG pathway cys02040
Organism: Cysteiniphilum sp. QT6929 (Prokaryotes > Bacteria > other Gammaproteobacteria > Cysteiniphilum)
Derived from the reference map by orthology, which does not show that the pathway is active here.
Class: Cellular Processes > Cell motility

[Genes]
- fliE (NYP54_02370): flagellar hook-basal body complex protein FliE [K02408]
- fliF (NYP54_02380): flagellar basal-body MS-ring/collar protein FliF [K02409]
- NYP54_02395: FliI/YscN family ATPase [K02412; EC 7.4.2.8]
- NYP54_02425: FliM/FliN family flagellar motor switch protein [K02417]
- fliP (NYP54_02435): flagellar type III secretion system pore protein FliP [K02419]
- fliQ (NYP54_02315): flagellar biosynthesis protein FliQ [K02420]
- NYP54_02320: flagellar biosynthetic protein FliR [K02421]
- NYP54_02330: flagellar biosynthesis protein FlhA [K02400]
- NYP54_02325: EscU/YscU/HrcU family type III secretion system export apparatus switch protein [K02401]
- NYP54_02360: flagellar basal body protein [K02387]
- flgC (NYP54_02365): flagellar basal body rod protein FlgC [K02388]
- NYP54_02410: hypothetical protein [K02389]
- flgF (NYP54_02415): flagellar basal-body rod protein FlgF [K02390]
- NYP54_02335: flagellar hook basal-body protein [K02391]
- flgG (NYP54_02340): flagellar basal-body rod protein FlgG [K02392]
- NYP54_02350: flagellar basal body L-ring protein FlgH [K02393]
- NYP54_02355: flagellar basal body P-ring protein FlgI [K02394]
- rpoD (NYP54_07800): RNA polymerase sigma factor RpoD [K03086]
